IMP biosynthesis via de novo pathway in Thermomonospora umbrina

Class: Purine metabolism. Proteins placed by automatic annotation (unreviewed entries).

Sub-pathway: IMP from 5-formamido-1-(5-phospho-D-ribosyl)imidazole-4-carboxamide
Step 1 of 1: IMP cyclohydrolase (EC 3.5.4.10); phosphoribosylaminoimidazolecarboxamide formyltransferase (EC 2.1.2.3). Genes: purH (DFJ69_3729, A0A3D9SZ44)
  IMP + H2O = 5-formamido-1-(5-phospho-D-ribosyl)imidazole-4-carboxamide [RHEA:18445]
  (6R)-10-formyltetrahydrofolate + 5-amino-1-(5-phospho-beta-D-ribosyl)imidazole-4-carboxamide = 5-formamido-1-(5-phospho-D-ribosyl)imidazole-4-carboxamide + (6S)-5,6,7,8-tetrahydrofolate [RHEA:22192]

Sub-pathway: N(1)-(5-phospho-D-ribosyl)glycinamide from 5-phospho-alpha-D-ribose 1-diphosphate
Step 1 of 2: amidophosphoribosyltransferase (EC 2.4.2.14). Genes: purF (DFJ69_2393, A0A3D9SR07)
  5-phospho-beta-D-ribosylamine + L-glutamate + diphosphate = 5-phospho-alpha-D-ribose 1-diphosphate + L-glutamine + H2O [RHEA:14905]
Step 2 of 2: phosphoribosylamine--glycine ligase (EC 6.3.4.13). Genes: purD (DFJ69_2532, A0A3D9SMC0)
  5-phospho-beta-D-ribosylamine + glycine + ATP = N(1)-(5-phospho-beta-D-ribosyl)glycinamide + ADP + phosphate + H(+) [RHEA:17453]

Sub-pathway: N(2)-formyl-N(1)-(5-phospho-D-ribosyl)glycinamide from N(1)-(5-phospho-D-ribosyl)glycinamide (10-formyl THF route)
Step 1 of 1: phosphoribosylglycinamide formyltransferase 1 (EC 2.1.2.2). Genes: purN (DFJ69_3728, A0A3D9T0B4)
  N(1)-(5-phospho-beta-D-ribosyl)glycinamide + (6R)-10-formyltetrahydrofolate = N(2)-formyl-N(1)-(5-phospho-beta-D-ribosyl)glycinamide + (6S)-5,6,7,8-tetrahydrofolate + H(+) [RHEA:15053]

Sub-pathway: 5-amino-1-(5-phospho-D-ribosyl)imidazole from N(2)-formyl-N(1)-(5-phospho-D-ribosyl)glycinamide
Step 1 of 2: phosphoribosylformylglycinamidine synthase (EC 6.3.5.3). Genes: purS (DFJ69_2383, A0A3D9SR03), purL (DFJ69_2386, A0A3D9SSH9)
  N(2)-formyl-N(1)-(5-phospho-beta-D-ribosyl)glycinamide + L-glutamine + ATP + H2O = 2-formamido-N(1)-(5-O-phospho-beta-D-ribosyl)acetamidine + L-glutamate + ADP + phosphate + H(+) [RHEA:17129]
Step 1 of 2: phosphoribosylformylglycinamidine synthase (EC 6.3.5.3); glutaminase (EC 3.5.1.2). Genes: purQ (DFJ69_2385, A0A3D9SLY5)
  N(2)-formyl-N(1)-(5-phospho-beta-D-ribosyl)glycinamide + L-glutamine + ATP + H2O = 2-formamido-N(1)-(5-O-phospho-beta-D-ribosyl)acetamidine + L-glutamate + ADP + phosphate + H(+) [RHEA:17129]
  L-glutamine + H2O = L-glutamate + NH4(+) [RHEA:15889]
Step 2 of 2: phosphoribosylformylglycinamidine cyclo-ligase (EC 6.3.3.1). Genes: purM (DFJ69_2394, A0A3D9SZ92)
  2-formamido-N(1)-(5-O-phospho-beta-D-ribosyl)acetamidine + ATP = 5-amino-1-(5-phospho-beta-D-ribosyl)imidazole + ADP + phosphate + H(+) [RHEA:23032]

Sub-pathway: 5-amino-1-(5-phospho-D-ribosyl)imidazole-4-carboxylate from 5-amino-1-(5-phospho-D-ribosyl)imidazole (N5-CAIR route)
Step 1 of 2: 5-(carboxyamino)imidazole ribonucleotide synthase (EC 6.3.4.18). Genes: purK (DFJ69_3842, A0A3D9SZE4)
  5-amino-1-(5-phospho-beta-D-ribosyl)imidazole + hydrogencarbonate + ATP = 5-carboxyamino-1-(5-phospho-D-ribosyl)imidazole + ADP + phosphate + 2 H(+) [RHEA:19317]
Step 2 of 2: 5-(carboxyamino)imidazole ribonucleotide mutase (EC 5.4.99.18). Genes: purE (DFJ69_3843, A0A3D9SQW9)
  5-carboxyamino-1-(5-phospho-D-ribosyl)imidazole + H(+) = 5-amino-1-(5-phospho-D-ribosyl)imidazole-4-carboxylate [RHEA:13193]

Sub-pathway: 5-amino-1-(5-phospho-D-ribosyl)imidazole-4-carboxamide from 5-amino-1-(5-phospho-D-ribosyl)imidazole-4-carboxylate
Step 1 of 2: phosphoribosylaminoimidazolesuccinocarboxamide synthase (EC 6.3.2.6). Genes: purC (DFJ69_2089, A0A3D9SL61), purC (DFJ69_2994, A0A3D9T125)
  5-amino-1-(5-phospho-D-ribosyl)imidazole-4-carboxylate + L-aspartate + ATP = (2S)-2-[5-amino-1-(5-phospho-beta-D-ribosyl)imidazole-4-carboxamido]succinate + ADP + phosphate + 2 H(+) [RHEA:22628]
Step 2 of 2: adenylosuccinate lyase (EC 4.3.2.2). Genes: DFJ69_2996 (A0A3D9SU29)
  N(6)-(1,2-dicarboxyethyl)-AMP = fumarate + AMP [RHEA:16853]
  (2S)-2-[5-amino-1-(5-phospho-beta-D-ribosyl)imidazole-4-carboxamido]succinate = 5-amino-1-(5-phospho-beta-D-ribosyl)imidazole-4-carboxamide + fumarate [RHEA:23920]

Sub-pathway: formate from 10-formyl-5,6,7,8-tetrahydrofolate
Step 1 of 1: formyltetrahydrofolate deformylase (EC 3.5.1.10). Genes: purU (DFJ69_4148, A0A3D9T072)
  (6R)-10-formyltetrahydrofolate + H2O = (6S)-5,6,7,8-tetrahydrofolate + formate + H(+) [RHEA:19833]
